# Arginine and proline metabolism - Lysobacter soyae
KEGG pathway lsy00330
Organism: Lysobacter soyae (Prokaryotes > Bacteria > other Gammaproteobacteria > Lysobacter)
The steps and any description are KEGG's general ones. This genome's genes are matched to them by orthology.
Only part of this genome's gene assignments is listed here.
Class: Metabolism > Amino acid metabolism

Proline degradation, proline => glutamate (module M00970, complete in this genome)
Step 1: L-Proline => (S)-1-Pyrroline-5-carboxylate. L-Proline + Quinone <=> (S)-1-Pyrroline-5-carboxylate + Hydroquinone (R01253, EC 1.5.5.2). Catalysed by RHH-type transcriptional regulator, proline utilization regulon repressor / proline dehydrogenase / delta 1-pyrroline-5-carboxylate dehydrogenase: putA (H8L67_10335).
Step 2: (S)-1-Pyrroline-5-carboxylate <=> L-Glutamate 5-semialdehyde. L-Glutamate 5-semialdehyde <=> (S)-1-Pyrroline-5-carboxylate + H2O (R03314). Non-enzymatic.
Step 3: L-Glutamate 5-semialdehyde => L-Glutamate. L-Glutamate 5-semialdehyde + NADP+ + H2O <=> L-Glutamate + NADPH + H+ (R13148, EC 1.2.1.88). Catalysed by RHH-type transcriptional regulator, proline utilization regulon repressor / proline dehydrogenase / delta 1-pyrroline-5-carboxylate dehydrogenase: putA.

Polyamine biosynthesis, arginine => agmatine => putrescine => spermidine (module M00133, partly present)
Step 1: L-Arginine => Agmatine. L-Arginine <=> Agmatine + CO2 (R00566, EC 4.1.1.19). Catalysed by arginine decarboxylase: speA (H8L67_01235).
Step 2: Agmatine => Putrescine. Reaction R01157.
Step 3: New starting compound: S-Adenosyl-L-methionine => S-Adenosylmethioninamine. S-Adenosyl-L-methionine + H+ <=> S-Adenosylmethioninamine + CO2 (R00178, EC 4.1.1.50). Catalysed by S-adenosylmethionine decarboxylase: speD (H8L67_09235).
Step 4: S-Adenosylmethioninamine + Putrescine => Spermidine. S-Adenosylmethioninamine + Putrescine <=> 5'-Methylthioadenosine + Spermidine (R01920, EC 2.5.1.16). Catalysed by spermidine synthase: speE (H8L67_01230).

Further reactions
* (S)-1-Pyrroline-5-carboxylate <=> L-Proline. L-Proline + NADP+ <=> (S)-1-Pyrroline-5-carboxylate + NADPH + H+ (R01251, EC 1.5.1.2). Catalysed by pyrroline-5-carboxylate reductase: proC (H8L67_02825).
* (S)-1-Pyrroline-5-carboxylate <=> L-Proline. L-Proline + NAD+ <=> (S)-1-Pyrroline-5-carboxylate + NADH + H+ (R01248, EC 1.5.1.2). Catalysed by pyrroline-5-carboxylate reductase: proC.
* L-Arginine => L-Ornithine. L-Arginine + H2O <=> L-Ornithine + Urea (R00551, EC 3.5.3.1). Catalysed by arginase: rocF (H8L67_09355).
* N-Carbamoylputrescine => Putrescine. N-Carbamoylputrescine + H2O <=> Putrescine + CO2 + Ammonia (R01152, EC 3.5.1.53). Catalysed by N-carbamoylputrescine amidase: H8L67_04675.
* L-Glutamate 5-semialdehyde => L-Glutamate. L-Glutamate 5-semialdehyde + NAD+ + H2O <=> L-Glutamate + NADH + H+ (R00245, EC 1.2.1.88). Catalysed by RHH-type transcriptional regulator, proline utilization regulon repressor / proline dehydrogenase / delta 1-pyrroline-5-carboxylate dehydrogenase: putA.
* (S)-1-Pyrroline-5-carboxylate => L-Glutamate. (S)-1-Pyrroline-5-carboxylate + NAD+ + 2 H2O <=> L-Glutamate + NADH + H+ (R00707, EC 1.2.1.88). Catalysed by RHH-type transcriptional regulator, proline utilization regulon repressor / proline dehydrogenase / delta 1-pyrroline-5-carboxylate dehydrogenase: putA.
* L-1-Pyrroline-3-hydroxy-5-carboxylate => Hydroxyproline. Hydroxyproline + NAD+ <=> L-1-Pyrroline-3-hydroxy-5-carboxylate + NADH + H+ (R03291, EC 1.5.1.2). Catalysed by pyrroline-5-carboxylate reductase: proC.
* L-1-Pyrroline-3-hydroxy-5-carboxylate => Hydroxyproline. Hydroxyproline + NADP+ <=> L-1-Pyrroline-3-hydroxy-5-carboxylate + NADPH + H+ (R03293, EC 1.5.1.2). Catalysed by pyrroline-5-carboxylate reductase: proC.
* L-4-Hydroxyglutamate semialdehyde => L-erythro-4-Hydroxyglutamate. L-erythro-4-Hydroxyglutamate + NADH + H+ <=> L-4-Hydroxyglutamate semialdehyde + NAD+ + H2O (R05051, EC 1.2.1.88). Catalysed by RHH-type transcriptional regulator, proline utilization regulon repressor / proline dehydrogenase / delta 1-pyrroline-5-carboxylate dehydrogenase: putA.
* L-1-Pyrroline-3-hydroxy-5-carboxylate => L-erythro-4-Hydroxyglutamate. L-1-Pyrroline-3-hydroxy-5-carboxylate + NAD+ + 2 H2O <=> L-erythro-4-Hydroxyglutamate + NADH + H+ (R04444, EC 1.2.1.88). Catalysed by RHH-type transcriptional regulator, proline utilization regulon repressor / proline dehydrogenase / delta 1-pyrroline-5-carboxylate dehydrogenase: putA.
* L-1-Pyrroline-3-hydroxy-5-carboxylate => L-erythro-4-Hydroxyglutamate. L-1-Pyrroline-3-hydroxy-5-carboxylate + NADP+ + 2 H2O <=> L-erythro-4-Hydroxyglutamate + NADPH + H+ (R04445, EC 1.2.1.88). Catalysed by RHH-type transcriptional regulator, proline utilization regulon repressor / proline dehydrogenase / delta 1-pyrroline-5-carboxylate dehydrogenase: putA.
* Peptide => L-Proline. Peptide + H2O <=> L-Proline + Peptide (R00135, EC 3.4.11.5). Catalysed by proline iminopeptidase: pip (H8L67_03145).

Modules complete in this genome
* Proline degradation, proline => glutamate (M00970)
